Organism: Chenopodium quinoa
Source: MapMan bin assignment (PLAZA 5.0)

Genes assigned to this bin (3):
- AUR62010272
- LOC110682583 (DNA-directed RNA polymerases II, IV and V subunit 3-like)
- LOC110697938 (DNA-directed RNA polymerases II, IV and V subunit 3-like)

MapMan bin: RNA biosynthesis > DNA-dependent RNA polymerase (Pol) complexes > Pol I-V shared regulatory components > subunit 3
Identifier: 15.1.6.1
Parent bin: RNA biosynthesis > DNA-dependent RNA polymerase (Pol) complexes > Pol I-V shared regulatory components
